Organism: Cucumis melo
Source: MuskmelonCyc enzyme list, placed on PMN pathways by enzyme name (computationally predicted pathway/genome database)

Steps:
1. 4 H2O + GTP => 3 H+ + 2 phosphate + 2,5-diamino-6-(5-phospho-D-ribosylamino)pyrimidin-4(3H)-one + formate (EC 3.5.4.25)
   enzyme: GTP cyclohydrolase II, encoded by MELO3C024826.2, MELO3C024827.2, MELO3C011536.2
2. H+ + H2O + 2,5-diamino-6-(5-phospho-D-ribosylamino)pyrimidin-4(3H)-one => 5-amino-6-(5-phospho-D-ribosylamino)uracil + ammonium (EC 3.5.4.26)
   enzyme: diaminohydroxyphosphoribosylaminopyrimidine deaminase, encoded by MELO3C021216.2, MELO3C002473.2
3. 5-amino-6-(5-phospho-D-ribosylamino)uracil + NADPH + H+ => 5-amino-6-(5-phospho-D-ribitylamino)uracil + NADP+ (EC 1.1.1.193)
   enzyme: 5-amino-6-(5-phosphoribosylamino)uracil reductase, encoded by MELO3C010048.2, MELO3C010050.2
4. 5-amino-6-(5-phospho-D-ribitylamino)uracil + H2O => 5-amino-6-(D-ribitylamino)uracil + phosphate (EC 3.1.3.104)
   enzyme: 5-amino-6-(5-phospho-D-ribitylamino)uracil phosphatase, encoded by MELO3C016351.2, MELO3C020118.2, MELO3C025302.2, MELO3C008753.2
5. D-ribulose 5-phosphate => H+ + formate + 1-deoxy-L-glycero-tetrulose 4-phosphate (EC 4.1.99.12)
   no enzyme is linked to this step in the database
6. 5-amino-6-(D-ribitylamino)uracil + 1-deoxy-L-glycero-tetrulose 4-phosphate => H+ + 6,7-dimethyl-8-(1-D-ribityl)lumazine + phosphate + 2 H2O (EC 2.5.1.78)
   enzyme: 6,7-dimethyl-8-ribityllumazine synthase, encoded by MELO3C011439.2
   follows step 4
7. H+ + 2 6,7-dimethyl-8-(1-D-ribityl)lumazine => 5-amino-6-(D-ribitylamino)uracil + riboflavin (EC 2.5.1.9)
   enzyme: riboflavin synthase, encoded by MELO3C000760.2
8. ATP + riboflavin => FMN + ADP + H+ (EC 2.7.1.26)
   enzyme: riboflavin kinase, encoded by MELO3C018727.2, MELO3C026235.2, MELO3C002558.2
9. FMN + ATP + H+ <=> FAD + diphosphate (EC 2.7.7.2)
   enzyme: FMN adenylyltransferase, encoded by MELO3C011756.2, MELO3C009365.2

Genes (18): MELO3C024826.2, MELO3C024827.2, MELO3C011536.2, MELO3C021216.2, MELO3C002473.2, MELO3C010048.2, MELO3C010050.2, MELO3C016351.2, MELO3C020118.2, MELO3C025302.2, MELO3C008753.2, MELO3C011439.2, MELO3C000760.2, MELO3C018727.2, MELO3C026235.2, MELO3C002558.2, MELO3C011756.2, MELO3C009365.2

Pathway name: flavin biosynthesis I (bacteria and plants)

Identifier: RIBOSYN2-PWY
Synonyms: riboflavin, FMN and FAD biosynthesis; vitamin B2 biosynthesis
Pathway class: Flavin Biosynthesis
Evidence in the reference record: experimental

Summary (from the reference record of this pathway):
General background: Riboflavin (vitamin B2) is produced exclusively in microorganisms and plants and has to be taken up by humans through their diet. In addition, a large amount of riboflavin is manufactured biotechnically to satisfy the need for this vitamin in human and animal nutrition and as a food colorant [PMID 16010344]. Riboflavin is the precursor for the flavocoenzymes FMN and FAD which constitute essential cofactors in crucial life processes in all organisms such as electron transport, photosynthesis, fatty acid oxidation and vitamin metabolism [PMID 16183635]. About the pathway: The biosynthesis of riboflavin is fed by two branches and is built from one molecule of GTP and two molecules of ribulose 5-phosphate. The first committed step in the pathway is catalyzed by GTP cyclohydrolase II which is a bifunctional enzyme also expressing 3,4-dihydroxy-2-butanone 4-phosphate synthase activity. Therefore the enzyme catalyzes the first steps in both branches, i.e. the formation of the pyrimidine and of the carbohydrate from GTP and ribulose-5-phosphate, respectively [PMID 7642114] [PMID 10783978]. The deamination of the reaction product 2,5-diamino-6-ribosylamino-4(3H)-pyrimidinone 5'-phosphate to form 5-amino-6-ribosylamino-2,4(1H,3H)-pyrimidinedione 5'-phosphate is carried out by diaminohydroxyphosphoribosylaminopyrimidine deaminase which activity has been demonstrated in Arabidopsis thaliana [PMID 15208317]. The further metabolization to 5-amino-6-ribitylamino-2,4(1H,3H)-pyrimidinedione occurs by the consecutive action of a reductase and a phosphatase which both have not yet been identified in Arabidopsis. The condensation of that pyrimidine derivative with 3,4-dihydroxy-2-butanone-4-phosphate (from the ribulose 5-phosphate branch) to afford 6,7-dimethyl-8-ribityllumazine is carried out by 6,7-dimethyl-8-ribityllumazine (DMRL) synthase [PMID 10419541], an enzyme with a complex structure of 60 identical 16.5-kDa subunits [PMID 10595538]. The following dismutation of 6,7-dimethyl-8-ribityllumazine to form riboflavin is catalyzed by riboflavin synthase. The dismutation side-product 5-amino-6-ribitylamino-2,4(1H,3H)-pyrimidinedione is than recycled and fed back to the riboflavin biosynthetic route [PMID 15927885]. Beyond the scope of riboflavin biosynthesis the formation of the flavocoenzymes FMN and FAD is catalyzed by two phosphotransferases, i.e. riboflavin kinase and FMN adenylyltransferase, respectively. The former enzyme has been identified and characterized in Arabidopsis actually demonstrating the bifunctional nature of the enzyme as riboflavin synthase/FMN hydrolase [PMID 16183635].
